A KEGG organism pathway
Organism: Lysobacter soli (Prokaryotes > Bacteria > other Gammaproteobacteria > Lysobacter)
Derived from the reference map by orthology, which does not show that the pathway is active here.

Reaction sequence 1:
Step 1: UMP <=> UDP. ATP + UMP <=> ADP + UDP (R00158, EC 2.7.4.22). Catalysed by uridylate kinase: GOY17_06095.
Step 2: UDP <=> UTP. ATP + UDP <=> ADP + UTP (R00156, EC 2.7.4.6). Catalysed by nucleoside-diphosphate kinase: GOY17_08165.
Step 3: UTP => CTP. ATP + UTP + Ammonia <=> ADP + Orthophosphate + CTP (R00571, EC 6.3.4.2). Catalysed by CTP synthase: GOY17_05590. Alternatively: ATP + UTP + L-Glutamine + H2O <=> ADP + Orthophosphate + CTP + L-Glutamate (R00573, EC 6.3.4.2). Catalysed by CTP synthase: GOY17_05590.
Step 4: CTP <=> CDP. ATP + CDP <=> ADP + CTP (R00570, EC 2.7.4.6). Catalysed by nucleoside-diphosphate kinase: GOY17_08165.

Reaction sequence 2:
Step 1: L-Glutamine => Carbamoyl phosphate. 2 ATP + L-Glutamine + HCO3- + H2O <=> 2 ADP + Orthophosphate + L-Glutamate + Carbamoyl phosphate (R00575, EC 6.3.5.5). Catalysed by carbamoyl-phosphate synthase large subunit: carB (GOY17_10560); carbamoyl-phosphate synthase small subunit: carA (GOY17_10570).
Step 2: Carbamoyl phosphate => N-Carbamoyl-L-aspartate. Carbamoyl phosphate + L-Aspartate <=> Orthophosphate + N-Carbamoyl-L-aspartate (R01397, EC 2.1.3.2). Catalysed by aspartate carbamoyltransferase catalytic subunit: GOY17_14730.
Step 3: N-Carbamoyl-L-aspartate <=> (S)-Dihydroorotate. (S)-Dihydroorotate + H2O <=> N-Carbamoyl-L-aspartate (R01993, EC 3.5.2.3). Catalysed by dihydroorotase: GOY17_12220.
Step 4: (S)-Dihydroorotate <=> Orotate. (S)-Dihydroorotate + Quinone <=> Orotate + Hydroquinone (R01868, EC 1.3.5.2). Catalysed by dihydroorotate dehydrogenase: GOY17_12385.
Step 5: Orotate + 5-Phospho-alpha-D-ribose 1-diphosphate <=> Orotidine 5'-phosphate. Orotidine 5'-phosphate + Diphosphate <=> Orotate + 5-Phospho-alpha-D-ribose 1-diphosphate (R01870, EC 2.4.2.10). Catalysed by orotate phosphoribosyltransferase: pyrE (GOY17_17865).
Step 6: Orotidine 5'-phosphate => UMP. Orotidine 5'-phosphate <=> UMP + CO2 (R00965, EC 4.1.1.23). Catalysed by orotidine-5'-phosphate decarboxylase: pyrF (GOY17_03750).

Reaction sequence 3:
Step 1: UDP => dUDP. dUDP + Thioredoxin disulfide + H2O <=> Thioredoxin + UDP (R02018, EC 1.17.4.1). Catalysed by ribonucleoside-diphosphate reductase alpha chain: GOY17_02370.
Step 2: dUDP <=> dUTP. ATP + dUDP <=> ADP + dUTP (R02331, EC 2.7.4.6). Catalysed by nucleoside-diphosphate kinase: GOY17_08165.
Step 3: dUTP => dUMP. dUTP + H2O <=> dUMP + Diphosphate (R02100, EC 3.6.1.23). Catalysed by dUTP diphosphatase: GOY17_17880.
Step 4: dUMP => dTMP. dUMP + 5,10-Methylenetetrahydrofolate <=> Dihydrofolate + dTMP (R02101, EC 2.1.1.45). Catalysed by thymidylate synthase: GOY17_04505.
Step 5: dTMP => dTDP. ATP + dTMP <=> ADP + dTDP (R02094, EC 2.7.4.9). Catalysed by dTMP kinase: GOY17_12590.
Step 6: dTDP <=> dTTP. ATP + dTDP <=> ADP + dTTP (R02093, EC 2.7.4.6). Catalysed by nucleoside-diphosphate kinase: GOY17_08165.

Reaction sequence 4:
Step 1: ADP => dADP. dADP + Thioredoxin disulfide + H2O <=> Thioredoxin + ADP (R02017, EC 1.17.4.1). Catalysed by ribonucleoside-diphosphate reductase alpha chain: GOY17_02370.
Step 2: dADP => dATP. ATP + dADP <=> ADP + dATP (R01137, EC 2.7.4.6). Catalysed by nucleoside-diphosphate kinase: GOY17_08165.
Step 3: New starting compound: GDP => dGDP. dGDP + Thioredoxin disulfide + H2O <=> GDP + Thioredoxin (R02019, EC 1.17.4.1). Catalysed by ribonucleoside-diphosphate reductase alpha chain: GOY17_02370.
Step 4: dGDP => dGTP. ATP + dGDP <=> ADP + dGTP (R01857, EC 2.7.4.6). Catalysed by nucleoside-diphosphate kinase: GOY17_08165.
Step 5: New starting compound: CDP => dCDP. dCDP + Thioredoxin disulfide + H2O <=> Thioredoxin + CDP (R02024, EC 1.17.4.1). Catalysed by ribonucleoside-diphosphate reductase alpha chain: GOY17_02370.
Step 6: dCDP <=> dCTP. ATP + dCDP <=> ADP + dCTP (R02326, EC 2.7.4.6). Catalysed by nucleoside-diphosphate kinase: GOY17_08165.
Step 7: New starting compound: UDP => dUDP. Reaction R02018 (GOY17_02370), as in step 1 of reaction sequence 3.
Step 8: dUDP <=> dUTP. Reaction R02331 (GOY17_08165), as in step 2 of reaction sequence 3.

Further reactions:
* 3-Oxopropanoate => 3-Hydroxypropanoate. 3-Hydroxypropanoate + NADP+ <=> 3-Oxopropanoate + NADPH + H+ (R09289, EC 1.1.1.-). Catalysed by 3-hydroxypropanoate dehydrogenase: GOY17_16370.
* Uracil => UMP. UMP + Diphosphate <=> Uracil + 5-Phospho-alpha-D-ribose 1-diphosphate (R00966, EC 2.4.2.9). Catalysed by uracil phosphoribosyltransferase: GOY17_13730.
* UMP => Uridine. UMP + H2O <=> Uridine + Orthophosphate (R00963, EC 3.1.3.5). Catalysed by 5'-nucleotidase: GOY17_07860; 5'/3'-nucleotidase: surE (GOY17_05635).
* UMP => Uracil. UMP + H2O <=> Uracil + D-Ribose 5-phosphate (R12955, EC 3.2.2.10). Catalysed by pyrimidine/purine-5'-nucleotide nucleosidase: GOY17_14090.
* dUMP => dUDP. ATP + dUMP <=> ADP + dUDP (R02098, EC 2.7.4.9). Catalysed by dTMP kinase: GOY17_12590.
* dUMP => Deoxyuridine. dUMP + H2O <=> Deoxyuridine + Orthophosphate (R02102, EC 3.1.3.5). Catalysed by 5'-nucleotidase: GOY17_07860; 5'/3'-nucleotidase: surE.
* Deoxyuridine => dUMP. ATP + Deoxyuridine <=> ADP + dUMP (R02099, EC 2.7.1.21). Catalysed by thymidine kinase: GOY17_18150.
* dTMP => Thymidine. dTMP + H2O <=> Thymidine + Orthophosphate (R01569, EC 3.1.3.5). Catalysed by 5'-nucleotidase: GOY17_07860; 5'/3'-nucleotidase: surE.
* Thymidine => dTMP. ATP + Thymidine <=> ADP + dTMP (R01567, EC 2.7.1.21). Catalysed by thymidine kinase: GOY17_18150.
* dTMP => Thymine. dTMP + H2O <=> Thymine + 2-Deoxy-D-ribose 1-phosphate (R12956, EC 3.2.2.10). Catalysed by pyrimidine/purine-5'-nucleotide nucleosidase: GOY17_14090.
* dTTP => dTMP. dTTP + H2O <=> dTMP + Diphosphate (R11323, EC 3.6.1.9, 3.6.1.-). Catalysed by nucleoside triphosphate diphosphatase: mazG (GOY17_04420); nucleoside triphosphate pyrophosphatase: GOY17_05940.
* UTP => UMP. UTP + H2O <=> UMP + Diphosphate (R00662, EC 3.6.1.9, 3.6.1.-). Catalysed by nucleoside triphosphate diphosphatase: mazG; nucleoside triphosphate pyrophosphatase: GOY17_05940; UTP pyrophosphatase: GOY17_08485.
* CTP => CMP. CTP + H2O <=> CMP + Diphosphate (R00515, EC 3.6.1.9, 3.6.1.-). Catalysed by nucleoside triphosphate diphosphatase: mazG; nucleoside triphosphate pyrophosphatase: GOY17_05940.
* CMP => Cytosine. CMP + H2O <=> Cytosine + D-Ribose 5-phosphate (R00510, EC 3.2.2.10). Catalysed by pyrimidine/purine-5'-nucleotide nucleosidase: GOY17_14090.
* Cytosine => Uracil. Cytosine + H2O <=> Uracil + Ammonia (R00974, EC 3.5.4.1). Catalysed by cytosine/creatinine deaminase: GOY17_02175.
* CMP => Cytidine. CMP + H2O <=> Cytidine + Orthophosphate (R00511, EC 3.1.3.5). Catalysed by 5'-nucleotidase: GOY17_07860; 5'/3'-nucleotidase: surE.
* CMP <=> CDP. ATP + CMP <=> ADP + CDP (R00512, EC 2.7.4.25). Catalysed by CMP/dCMP kinase: GOY17_08095.
* dCMP => Deoxycytidine. dCMP + H2O <=> Deoxycytidine + Orthophosphate (R01664, EC 3.1.3.5). Catalysed by 5'-nucleotidase: GOY17_07860; 5'/3'-nucleotidase: surE.
* dCMP <=> dCDP. ATP + dCMP <=> ADP + dCDP (R01665, EC 2.7.4.25). Catalysed by CMP/dCMP kinase: GOY17_08095.
* 2'-Deoxy-5-hydroxymethylcytidine-5'-diphosphate => 2'-Deoxy-5-hydroxymethylcytidine-5'-triphosphate. 2'-Deoxy-5-hydroxymethylcytidine-5'-diphosphate + ATP <=> 2'-Deoxy-5-hydroxymethylcytidine-5'-triphosphate + ADP (R00139, EC 2.7.4.6). Catalysed by nucleoside-diphosphate kinase: GOY17_08165.
* dCTP => dUTP. dCTP + H2O <=> dUTP + Ammonia (R02325, EC 3.5.4.13). Catalysed by dCTP deaminase: GOY17_06900.
* 5-Methylcytosine => Thymine. 5-Methylcytosine + H2O <=> Thymine + Ammonia (R01411, EC 3.5.4.1). Catalysed by cytosine/creatinine deaminase: GOY17_02175.
* 3'-UMP => Uridine. 3'-UMP + H2O <=> Uridine + Orthophosphate (R01877, EC 3.1.3.6). Catalysed by 5'/3'-nucleotidase: surE.
* 3'-CMP => Cytidine. 3'-CMP + H2O <=> Cytidine + Orthophosphate (R02370, EC 3.1.3.6). Catalysed by 5'/3'-nucleotidase: surE.

This pathway is Pyrimidine metabolism - Lysobacter soli.
KEGG pathway lsol00240
Class: Metabolism > Nucleotide metabolism

Modules complete in this genome:
* Pyrimidine ribonucleotide biosynthesis, UMP => UDP/UTP,CDP/CTP (M00052)
